Tetrahydrofolate interconversion in Actinomyces weissii

Class: One-carbon metabolism. Proteins placed by automatic annotation (unreviewed entries).

Member: glycine hydroxymethyltransferase (EC 2.1.2.1). Genes: glyA (JG540_03050, A0A7T7S328)
  (6R)-5,10-methylene-5,6,7,8-tetrahydrofolate + glycine + H2O = (6S)-5,6,7,8-tetrahydrofolate + L-serine [RHEA:15481]
Member: methylenetetrahydrofolate dehydrogenase (NADP(+)) (EC 1.5.1.5); methenyltetrahydrofolate cyclohydrolase (EC 3.5.4.9). Genes: folD (JG540_03055, A0A7T7MAP9)
  (6R)-5,10-methylene-5,6,7,8-tetrahydrofolate + NADP(+) = (6R)-5,10-methenyltetrahydrofolate + NADPH [RHEA:22812]
  (6R)-5,10-methenyltetrahydrofolate + H2O = (6R)-10-formyltetrahydrofolate + H(+) [RHEA:23700]
